Benzoxazinoid biosynthesis in Listeria welshimeri serovar 6b (strain ATCC 35897 / DSM 20650 / SLCC5334)
Subsystem of Path2Models BMID000000140329, a genome-scale metabolic model of Listeria welshimeri serovar 6b (strain ATCC 35897 / DSM 20650 / SLCC5334). It holds 1 reaction and 3 genes.
The model assigns no subsystems; reactions are grouped by the KEGG pathway of their KEGG reaction, so a group may be only a fragment of its pathway. Arrows are two-way because the pipeline did not curate directions.

1. (1S,2R)-1-C-(indol-3-yl)glycerol 3-phosphate D-glyceraldehyde-3-phosphate-lyase (MNXR5141_i), EC 4.1.2.8, 4.2.1.20
   indole + D-glyceraldehyde 3-phosphate <=> (1S,2R)-1-C-(indol-3-yl)glycerol 3-phosphate(2-)  (intracellular)
   Genes: lwe1643 or MetaCyc_GI5X_1665_MONOMER or MetaCyc_GI5X_1666_MONOMER